# C-type lectin receptor signaling pathway - Kryptolebias marmoratus (mangrove rivulus)
KEGG pathway kmr04625
Organism: Kryptolebias marmoratus (mangrove rivulus) (Eukaryotes > Animals > Fishes > other Teleostei)
Projected from a reference pathway through KEGG orthologs, so not all of it need apply to this organism.
Class: Organismal Systems > Immune system

C-type lectin receptors (CLRs) are a large superfamily of proteins characterized by the presence of one or more C-type lectin-like domains (CTLDs). CLRs function as pattern-recognition receptors (PRRs) for pathogen-derived ligands in dendric cells, macrophages, neutrophils, etc., such as Dectin-1 and Dectin-2 for recognition of fungi-derived B-glucan and high mannose-type carbohydrates. Upon ligand binding, CLRs stimulate intracellular signaling cascades that induce the production of inflammatory cytokines and chemokines, consequently triggering innate and adaptive immunity to pathogens.

Interactions and regulation (reference wiring, genes placed by orthology)
* Key: -> activation, -| inhibition, => induced expression, =| repressed expression, --- binding, -+- dissociation, ..> indirect effect, -/- lost interaction, ... state change.
* kras group (kras, mrasa, rras2, rras, 108239982 [HRAS], zgc:55558) -> raf1a
* raf1a -> rela (phosphorylation)
* rela --- relb
* the complex of rela + relb => il12a group (il12a, il12b2, il12bb, il12ba, 108239606 [IL12A]); il1b
* syk -> plcg2
* syk --- ptpn11a/ptpn11b
* syk -> map3k14a (phosphorylation, indirect effect)
* plcg2 -> D-myo-Inositol 1,4,5-trisphosphate; Diacylglycerol
* D-myo-Inositol 1,4,5-trisphosphate -> itpr1a group (itpr1a, itpr1b, itpr2, itpr3)
* map3k14a -> 108250658 [IKBKA]/108234021 [IKBKA] (phosphorylation)
* 108250658 [IKBKA]/108234021 [IKBKA] -> nfkb2 (phosphorylation)
* Calcium cation -> calm2a group (calm2a, calm1b, calm3a, calml4a, calm1a)
* calm2a group -> ppp3cb group (ppp3cb, ppp3cca, ppp3ca, ppp3ccb, ppp3r1a, 108234843 [PPP3C])
* ppp3cb group -> nfatc2a group (nfatc2a, nfatc3a, nfatc4, 108229266 [NFATC1], 108234144 [NFATC1], 108231519 [NFATC2], 108248250 [NFATC3]) (dephosphorylation)
* relb --- nfkb2
* nfatc2a group => il10; egr2b/egr3/108246627 [EGR2]; ptgs2b
* fcer1g --- syk
* syk -> card9
* card9 --- bcl10
* bcl10 --- malt3/malt1/malt2
* prkcda -> mapk3/mapk1
* prkcda -> card9 (phosphorylation)
* mapk3/mapk1 -> Hydrogen peroxide/Hydroxyl radical (indirect effect)
* the complex of card9 + bcl10 + malt3/malt1/malt2 -> the complex of ikbkg + ikbkb/108250658 [IKBKA]/108234021 [IKBKA]; mapk12a group (mapk12a, mapk13, mapk12b, mapk11, mapk14a, mapk14b, zgc:171775); mapk10/mapk8a/mapk9; mapk3/mapk1
* mapk3/mapk1 -> jun/108238338 [JUN] (phosphorylation)
* mapk10/mapk8a/mapk9 -> jun/108238338 [JUN] (phosphorylation)
* mapk12a group -> jun/108238338 [JUN] (phosphorylation)
* the complex of ikbkg + ikbkb/108250658 [IKBKA]/108234021 [IKBKA] -> nfkbiaa/nfkbiab (phosphorylation)
* nfkbiaa/nfkbiab -+- the complex of nfkb1 + rela
* the complex of card9 + bcl10 + malt3/malt1/malt2 -> casp8/casp10/108238318 [CASP8]; the complex of ikbkg + ikbkb/108250658 [IKBKA]/108234021 [IKBKA]; mapk12a group; mapk10/mapk8a/mapk9; mapk3/mapk1
* casp8/casp10/108238318 [CASP8] --- pycard
* the complex of ikbkg + ikbkb/108250658 [IKBKA]/108234021 [IKBKA] -> nfkbiaa/nfkbiab (phosphorylation)
* nfkbiaa/nfkbiab -+- the complex of nfkb1 + rela
* ikbkg --- ikbkb/108250658 [IKBKA]/108234021 [IKBKA]
* rela --- nfkb1
* jun/108238338 [JUN] => il12a group
* the complex of nfkb1 + rela => il1b; tnfa; il12a group; il10
* arhgef12a -> kras group; rhoab group (rhoab, 108249419 [RHOA], 108235763 [RHOA], 108235231 [RHOA], 108235226 [RHOA])
* rhoab group -> pak1 (indirect effect)
* pak1 -> raf1a (phosphorylation)
* raf1a --- 108233907 [KSR1]; plk3
* ikbke -> stat1a/108250770 [STAT1] (phosphorylation)
* ikbke -| cyld3 group (cyld3, cyldl, cyld2, cyld) (phosphorylation)
* cyld3 group -| bcl3
* src/108231632 [SRC] -> raf1a (phosphorylation)
* the complex of nfkb1 + rela => il10; il12a group
* irf9 --- stat1a/108250770 [STAT1]
* stat1a/108250770 [STAT1] --- stat2
* the complex of nfkb1 + rela => il1b; tnfa
* the complex of stat2 + stat1a/108250770 [STAT1] + irf9 => il17d
* Mycobacterial trehalose dimycolate -> si:ch73-86n18.1
* si:ch73-86n18.1 --- fcer1g
* D-Mannose -> si:ch73-86n18.1
* the complex of card9 + bcl10 + malt3/malt1/malt2 -> the complex of ikbkg + ikbkb/108250658 [IKBKA]/108234021 [IKBKA]
* the complex of card9 + bcl10 + malt3/malt1/malt2 -> pik3cb group (pik3cb, pik3cd, pik3r2, pik3r1, pik3r3b, 108238323 [PIK3CA_B_D], zgc:158659, 108238424 [PIK3CA_B_D], 108245882 [PIK3R1_2_3], 108238336 [PIK3R1_2_3], 108234365 [PIK3R1_2_3]) (indirect effect)
* pik3cb group -> akt3a group (akt3a, akt1, akt3b, akt2) (indirect effect)
* akt3a group -> mdm2 (phosphorylation)
* the complex of ikbkg + ikbkb/108250658 [IKBKA]/108234021 [IKBKA] -> nfkbiaa/nfkbiab (phosphorylation)
* nfkbiaa/nfkbiab -+- the complex of nfkb1 + rela
* mdm2 --- irf1b
* bcl3 --- nfkb1
* the complex of bcl3 + nfkb1 => il10
* the complex of bcl3 + nfkb1 =| il12a group
* the complex of mdm2 + irf1b =| il12a group
* the complex of card9 + bcl10 + malt3/malt1/malt2 -> the complex of ikbkg + ikbkb/108250658 [IKBKA]/108234021 [IKBKA]
* nfkb1 --- rela
* the complex of nfkb1 + rela => il12a group; il1b
* nfatc2a group => il17d

Genes
* 108239982: GTPase HRas [K02833]
* kras (108239964): GTPase KRas isoform X1 [K07827]
* zgc:55558 (108243005): zgc:55558 [K07827]
* mrasa (108238565): ras-related protein M-Ras [K07831]
* rras2 (108229600): ras-related protein R-Ras2 [K07830]
* rras (108248470): ras-related protein R-Ras [K07830]
* raf1a (108232050): raf-1 proto-oncogene, serine/threonine kinase a isoform X1 [K04366; EC 2.7.11.1]
* rela (108239405): transcription factor p65 isoform X1 [K04735]
* relb (108240923): transcription factor RelB isoform X1 [K09253]
* 108239606: interleukin-12 subunit alpha-like [K05406]
* il12a (108240891): interleukin-12 subunit alpha [K05406]
* il12b2 (108233659): interleukin-12 subunit beta [K05425]
* il12bb (108238912): interleukin-12 subunit beta [K05425]
* il12ba (108245805): interleukin 12Ba [K05425]
* il1b (108242738): interleukin-1 beta [K04519]
* syk (108246454): tyrosine-protein kinase SYK isoform X1 [K05855; EC 2.7.10.2]
* ptpn11a (108247149): tyrosine-protein phosphatase non-receptor type 11 [K07293; EC 3.1.3.48]
* ptpn11b (108233149): tyrosine-protein phosphatase non-receptor type 11b isoform X1 [K07293; EC 3.1.3.48]
* map3k14a (108246150): mitogen-activated protein kinase kinase kinase 14 [K04466; EC 2.7.11.25]
* 108250658: inhibitor of nuclear factor kappa-B kinase subunit alpha [K04467; EC 2.7.11.10]
* 108234021: inhibitor of nuclear factor kappa-B kinase subunit alpha-like [K04467; EC 2.7.11.10]
* nfkb2 (108246223): nuclear factor NF-kappa-B p100 subunit isoform X1 [K04469]
* plcg2 (108237447): 1-phosphatidylinositol 4,5-bisphosphate phosphodiesterase gamma-2 [K05859; EC 3.1.4.11]
* itpr1a (108235741): inositol 1,4,5-trisphosphate receptor type 1 isoform X1 [K04958]
* itpr1b (108244393): inositol 1,4,5-trisphosphate receptor type 1 isoform X1 [K04958]
* itpr2 (108239960): inositol 1,4,5-trisphosphate receptor type 2 isoform X2 [K04959]
* itpr3 (108251566): inositol 1,4,5-trisphosphate receptor type 3 [K04960]
* calm2a (108228616): calmodulin 2a (phosphorylase kinase, delta) isoform X1 [K02183]
* calm1b (108231843): calmodulin-1b [K02183]
* calm3a (108240935): calmodulin 3a (phosphorylase kinase, delta) [K02183]
* calml4a (108234765): calmodulin-like protein 4a [K02183]
* calm1a (108241768): calmodulin-1a [K02183]
* ppp3cb (108237970): serine/threonine-protein phosphatase 2B catalytic subunit beta isoform isoform X1 [K04348; EC 3.1.3.16]
* 108234843: serine/threonine-protein phosphatase 2B catalytic subunit alpha isoform [K04348; EC 3.1.3.16]
* ppp3cca (108246435): protein phosphatase 3, catalytic subunit, gamma isozyme, a isoform X1 [K04348; EC 3.1.3.16]
* ppp3ca (108236996): serine/threonine-protein phosphatase 2B catalytic subunit alpha isoform isoform X1 [K04348; EC 3.1.3.16]
* ppp3ccb (108242565): protein phosphatase 3, catalytic subunit, gamma isozyme, b isoform X1 [K04348; EC 3.1.3.16]
* ppp3r1a (108247263): calcineurin subunit B type 1 [K06268]
* 108229266: nuclear factor of activated T-cells, cytoplasmic 1 [K04446]
* 108234144: nuclear factor of activated T-cells, cytoplasmic 1 [K04446]
* nfatc2a (108237581): nuclear factor of activated T-cells, cytoplasmic 2 isoform X1 [K17332]
* 108231519: nuclear factor of activated T-cells, cytoplasmic 2 [K17332]
* 108248250: nuclear factor of activated T-cells, cytoplasmic 3 isoform X1 [K17333]
* nfatc3a (108237384): nuclear factor of activated T-cells, cytoplasmic 3 isoform X1 [K17333]
* nfatc4 (108232776): nuclear factor of activated T-cells, cytoplasmic 4 [K17334]
* il10 (108235691): interleukin-10 [K05443]
* egr2b (108245162): early growth response protein 2b [K12496]
* 108246627: early growth response protein 2b [K12496]
* egr3 (108236438): early growth response protein 3 [K12497]
* ptgs2b (108238364): prostaglandin G/H synthase 2 [K11987; EC 1.14.99.1]
* prkcda (108235712): protein kinase C, delta a isoform X1 [K06068; EC 2.7.11.13]
* mapk3 (108242980): mitogen-activated protein kinase 3 [K04371; EC 2.7.11.24]
* mapk1 (108244549): mitogen-activated protein kinase 1 [K04371; EC 2.7.11.24]
* pycard (108229035): apoptosis-associated speck-like protein containing a CARD [K12799]
* card9 (108245830): caspase recruitment domain-containing protein 9 isoform X1 [K12794]
* bcl10 (108241637): B-cell lymphoma/leukemia 10 [K07368]
* malt3 (108229866): mucosa-associated lymphoid tissue lymphoma translocation protein 1 [K07369; EC 3.4.22.-]
* malt1 (108233559): mucosa-associated lymphoid tissue lymphoma translocation protein 1 isoform X1 [K07369; EC 3.4.22.-]
* malt2 (108230600): MALT paracaspase 2 [K07369; EC 3.4.22.-]
* casp8 (108238317): caspase-8 [K04398; EC 3.4.22.61]
* 108238318: caspase-8-like [K04398; EC 3.4.22.61]
* casp10 (108239714): caspase-8 isoform X1 [K04398; EC 3.4.22.61]
* ikbkg (108249185): NF-kappa-B essential modulator [K07210]
* ikbkb (108233707): inhibitor of nuclear factor kappa-B kinase subunit beta [K07209; EC 2.7.11.10]
* nfkbiaa (108231757): nuclear factor of kappa light polypeptide gene enhancer in B-cells inhibitor, alpha a [K04734]
* nfkbiab (108241774): nuclear factor of kappa light polypeptide gene enhancer in B-cells inhibitor, alpha b [K04734]
* nfkb1 (108228584): nuclear factor NF-kappa-B p105 subunit [K02580]
* tnfa (108248581): tumor necrosis factor a (TNF superfamily, member 2) [K03156]
* mapk12a (108237567): mitogen-activated protein kinase 12 [K04441; EC 2.7.11.24]
* mapk13 (108233125): mitogen-activated protein kinase 13 isoform X1 [K04441; EC 2.7.11.24]
* zgc:171775 (108233159): STKc_p38 domain-containing protein [K04441; EC 2.7.11.24]
* mapk12b (108251045): mitogen-activated protein kinase 12b isoform X1 [K04441; EC 2.7.11.24]
* mapk11 (108251047): mitogen-activated protein kinase 11 isoform X1 [K04441; EC 2.7.11.24]
* mapk14a (108244594): mitogen-activated protein kinase 14A isoform X1 [K04441; EC 2.7.11.24]
* mapk14b (108246862): mitogen-activated protein kinase 14B isoform X1 [K04441; EC 2.7.11.24]
* mapk10 (108230987): mitogen-activated protein kinase 10 isoform X1 [K04440; EC 2.7.11.24]
* mapk8a (108234067): mitogen-activated protein kinase 8 isoform X1 [K04440; EC 2.7.11.24]
* mapk9 (108240588): mitogen-activated protein kinase 9 isoform X1 [K04440; EC 2.7.11.24]
* 108238338: transcription factor AP-1 [K04448]
* jun (108230559): transcription factor AP-1 [K04448]
* fcer1g (108239388): high affinity immunoglobulin epsilon receptor subunit gamma [K07983]
* arhgef12a (108243522): rho guanine nucleotide exchange factor 12 isoform X1 [K07532]
* 108249419: transforming protein RhoA-like [K04513]
* 108235763: transforming protein RhoA [K04513]
* rhoab (108233110): rho-related GTP-binding protein RhoA-B [K04513]
* 108235231: rho-related GTP-binding protein RhoA-D [K04513]
* 108235226: rho-related GTP-binding protein RhoC [K04513]
* pak1 (108248931): serine/threonine-protein kinase PAK 1 [K04409; EC 2.7.11.1]
* 108233907: kinase suppressor of Ras 1 isoform X1 [K14958]
* plk3 (108239684): serine/threonine-protein kinase PLK3 isoform X1 [K08862; EC 2.7.11.21]
* 108231632: proto-oncogene tyrosine-protein kinase Src isoform X1 [K05704; EC 2.7.10.2]
* src (108237634): proto-oncogene tyrosine-protein kinase Src isoform X1 [K05704; EC 2.7.10.2]
* ikbke (108235567): inhibitor of nuclear factor kappa-B kinase subunit epsilon [K07211; EC 2.7.11.10]
* 108250770: signal transducer and activator of transcription 1-alpha/beta-like isoform X3 [K11220]
* stat1a (108229342): signal transducer and activator of transcription 1a [K11220]
* irf9 (108234714): interferon regulatory factor 9 [K04693]
* stat2 (108235753): signal transducer and activator of transcription 2 [K11221]
* il17d (108244212): interleukin-17D [K05492]
* cyld3 (108248620): ubiquitin carboxyl-terminal hydrolase CYLD isoform X1 [K08601; EC 3.4.19.12]
* cyldl (108246647): ubiquitin carboxyl-terminal hydrolase CYLD [K08601; EC 3.4.19.12]
* cyld2 (108244381): ubiquitin carboxyl-terminal hydrolase CYLD [K08601; EC 3.4.19.12]
* cyld (108243338): ubiquitin carboxyl-terminal hydrolase CYLD isoform X1 [K08601; EC 3.4.19.12]
* bcl3 (108235482): B-cell lymphoma 3 protein homolog [K09258]
* mapkapk2a (108235782): MAP kinase-activated protein kinase 2 [K04443; EC 2.7.11.1]
* si:ch73-86n18.1 (108235450): C-type lectin domain family 4 member E [K10059]
* 108238323: phosphatidylinositol 4,5-bisphosphate 3-kinase catalytic subunit alpha isoform [K00922; EC 2.7.1.153]
* pik3cb (108239366): phosphatidylinositol 4,5-bisphosphate 3-kinase catalytic subunit beta isoform [K00922; EC 2.7.1.153]
* pik3cd (108236692): phosphatidylinositol 4,5-bisphosphate 3-kinase catalytic subunit delta isoform [K00922; EC 2.7.1.153]
* zgc:158659 (108248584): phosphatidylinositol 4,5-bisphosphate 3-kinase catalytic subunit alpha isoform [K00922; EC 2.7.1.153]
* 108238424: phosphatidylinositol 4,5-bisphosphate 3-kinase catalytic subunit alpha isoform [K00922; EC 2.7.1.153]
* 108245882: phosphatidylinositol 3-kinase regulatory subunit alpha [K02649]
* pik3r2 (108244850): phosphatidylinositol 3-kinase regulatory subunit beta [K02649]
* pik3r1 (108250884): phosphatidylinositol 3-kinase regulatory subunit alpha isoform X1 [K02649]
* pik3r3b (108247561): phosphoinositide-3-kinase, regulatory subunit 3b (gamma) isoform X1 [K02649]
* 108238336: phosphatidylinositol 3-kinase regulatory subunit gamma isoform X1 [K02649]
* 108234365: phosphatidylinositol 3-kinase regulatory subunit gamma isoform X1 [K02649]
* akt3a (108244154): RAC-gamma serine/threonine-protein kinase isoform X1 [K04456; EC 2.7.11.1]
* akt1 (108236811): RAC-alpha serine/threonine-protein kinase [K04456; EC 2.7.11.1]
* akt3b (108246299): RAC-gamma serine/threonine-protein kinase [K04456; EC 2.7.11.1]
* akt2 (108238174): RAC-beta serine/threonine-protein kinase [K04456; EC 2.7.11.1]
* mdm2 (108249644): E3 ubiquitin-protein ligase Mdm2 isoform X1 [K06643; EC 2.3.2.27]
* irf1b (108238035): interferon regulatory factor 1b isoform X1 [K09444]

Compounds on the reference map, across all species
Hydrogen peroxide; Calcium cation; D-Mannose; Diacylglycerol; Prostaglandin E2; 1,3-beta-D-Glucan; L-Fucose; D-myo-Inositol 1,4,5-trisphosphate; Hydroxyl radical; Mycobacterial trehalose dimycolate; Rhodocytin; Mannose-capped lipoarabinomannan
